RNA processing > RNA 3'-end processing > snRNA maturation > DSP snRNA processing complex > component DSP1
Brassica rapa, MapMan bin assignment (PLAZA 5.0)

Identifier: 16.3.2.1.1
Parent bin: RNA processing > RNA 3'-end processing > snRNA maturation > DSP snRNA processing complex

Genes assigned to this bin (1):
- BraA01t01128Z
